# Protein biosynthesis > organelle machinery > mitochondrial ribosome > large ribosomal subunit proteome > component mtRPL20

Organism: Vanilla planifolia
Source: MapMan bin assignment (PLAZA 5.0)

Genes assigned to this bin (1):
- HPP92_025894

Identifier: 17.7.1.1.19
Parent bin: Protein biosynthesis > organelle machinery > mitochondrial ribosome > large ribosomal subunit proteome
